EMBL GEMs Arenimonas donghaensis DSM 18148 HO3 R19: Fatty Acid Metabolism
Organism: Arenimonas donghaensis DSM 18148 HO3 R19
3 reactions and 1 gene.
The model file names no subsystems; reactions are grouped by the subsystem or pathway that their identifiers have in BiGG, VMH, KEGG or MetaCyc, so a group may be only a fragment of its pathway.

reaction | equation | compartment | EC | gene rule | PMID
DESAT16: Palmitoyl CoA desaturase  n C160CoA   n C161CoA | H+ + NADPH + O2 + Palmitoyl-CoA (n-C16:0CoA) -> 2 H2O + Hexadecenoyl-CoA (n-C16:1CoA) + NADP+ | cytosol | 1.14.19.1 | WP_034222012.1 | -
PLIPA1E160 | H2O + Phosphatidylethanolamine (dihexadecanoyl, n-C16:0) -> 2-Acyl-sn-glycero-3-phosphoethanolamine (n-C16:0) + H+ + Hexadecanoate (n-C16:0) | cytosol | 3.1.1.32 | - | -
PLIPA1E180 | H2O + Phosphatidylethanolamine (dioctadecanoyl, n-C18:0) -> 2-Acyl-sn-glycero-3-phosphoethanolamine (n-C18:0) + H+ + Octadecanoate (n-C18:0) | cytosol | 3.1.1.32 | - | -